Secondary bile acid biosynthesis - Mycobacterium marseillense
KEGG pathway mmal00121
Organism: Mycobacterium marseillense (Prokaryotes > Bacteria > Actinomycetota > Mycobacterium)
Projected from a reference pathway through KEGG orthologs, so not all of it need apply to this organism.
Class: Metabolism > Lipid metabolism

Genes
  CKJ54_04565: short-chain dehydrogenase [K00076; EC 1.1.1.159]
  CKJ54_18565: oxidoreductase [K00076; EC 1.1.1.159]
  CKJ54_11155: oxidoreductase [K00076; EC 1.1.1.159]
  CKJ54_23135: AMP-dependent synthetase [K15868; EC 6.2.1.7]
  CKJ54_07175: feruloyl-CoA synthetase [K15868; EC 6.2.1.7]
